MapMan bin: Cytoskeleton organisation > microfilament network > actin polymerisation > villin actin-crosslinking factor
Species: Zea mays
Database: MapMan bin assignment (PLAZA 5.0)
Identifier: 20.2.2.5
Parent bin: Cytoskeleton organisation > microfilament network > actin polymerisation

Genes assigned to this bin (12):
LOC100383299, Zm00001eb323260, LOC100279855, LOC100273789, LOC103645980, LOC103638857, Zm00001eb323250, Zm00001eb181810, LOC103635078, LOC103639123, LOC109942752, LOC103630029
